Peptidyl-diphthamide biosynthesis in Poecilia latipinna

Class: Protein modification. Proteins placed by automatic annotation (unreviewed entries).

Member: diphthine--ammonia ligase (EC 6.3.1.14). Genes: ENSPLAG00000021283.1 (A0A3B3VZ20)
  diphthine-[translation elongation factor 2] + NH4(+) + ATP = diphthamide-[translation elongation factor 2] + AMP + diphosphate + H(+) [RHEA:19753]
Member: 2-(3-amino-3-carboxypropyl)histidine synthase (EC 2.5.1.108). Genes: ENSPLAG00000007687.1 (A0A3B3TZD0)
  L-histidyl-[translation elongation factor 2] + S-adenosyl-L-methionine = 2-[(3S)-amino-3-carboxypropyl]-L-histidyl-[translation elongation factor 2] + S-methyl-5'-thioadenosine + H(+) [RHEA:36783]
Member: diphthine methyl ester synthase (EC 2.1.1.314). Genes: ENSPLAG00000011622.1 (A0A3B3U8H6)
  2-[(3S)-amino-3-carboxypropyl]-L-histidyl-[translation elongation factor 2] + 4 S-adenosyl-L-methionine = diphthine methyl ester-[translation elongation factor 2] + 4 S-adenosyl-L-homocysteine + 3 H(+) [RHEA:42652]
Other members. Genes: ENSPLAG00000007898.1 (A0A3B3TZH4)
